Pyruvate metabolism - Pantoea jilinensis
KEGG pathway pji00620
Organism: Pantoea jilinensis (Prokaryotes > Bacteria > Enterobacteria > Pantoea)
The steps and any description are KEGG's general ones. This genome's genes are matched to them by orthology.
Only part of this genome's gene assignments is listed here.
Class: Metabolism > Carbohydrate metabolism

Pyruvate oxidation, pyruvate => acetyl-CoA (module M00307, complete in this genome)
1. Pyruvate + Thiamin diphosphate => 2-(alpha-Hydroxyethyl)thiamine diphosphate. Pyruvate + Thiamin diphosphate <=> 2-(alpha-Hydroxyethyl)thiamine diphosphate + CO2 (R00014, EC 1.2.4.1). Catalysed by pyruvate dehydrogenase E1 component: aceE (KTJ90_15720).
2. 2-(alpha-Hydroxyethyl)thiamine diphosphate + Enzyme N6-(lipoyl)lysine <=> [Dihydrolipoyllysine-residue acetyltransferase] S-acetyldihydrolipoyllysine + Thiamin diphosphate (R03270, EC 1.2.4.1). Catalysed by pyruvate dehydrogenase E1 component: aceE.
3. [Dihydrolipoyllysine-residue acetyltransferase] S-acetyldihydrolipoyllysine <=> Acetyl-CoA + Enzyme N6-(dihydrolipoyl)lysine. Acetyl-CoA + Enzyme N6-(dihydrolipoyl)lysine <=> CoA + [Dihydrolipoyllysine-residue acetyltransferase] S-acetyldihydrolipoyllysine (R02569, EC 2.3.1.12). Catalysed by pyruvate dehydrogenase E2 component (dihydrolipoyllysine-residue acetyltransferase): aceF (KTJ90_15715).
* Alternative to steps 1-3: Pyruvate => Acetyl-CoA. Pyruvate + CoA + NAD+ <=> Acetyl-CoA + CO2 + NADH + H+ (R00209, EC 1.2.1.104). Catalysed by pyruvate dehydrogenase E1 component: aceE; dihydrolipoyl dehydrogenase: lpdA (KTJ90_15710); pyruvate dehydrogenase E2 component (dihydrolipoyllysine-residue acetyltransferase): aceF.
4. Enzyme N6-(dihydrolipoyl)lysine <=> Enzyme N6-(lipoyl)lysine. Enzyme N6-(dihydrolipoyl)lysine + NAD+ <=> Enzyme N6-(lipoyl)lysine + NADH + H+ (R07618, EC 1.8.1.4). Catalysed by dihydrolipoyl dehydrogenase: lpdA.

Phosphate acetyltransferase-acetate kinase pathway, acetyl-CoA => acetate (module M00579, complete in this genome)
1. Acetyl-CoA <=> Acetyl phosphate. Acetyl-CoA + Orthophosphate <=> CoA + Acetyl phosphate (R00230, EC 2.3.1.8). Catalysed by phosphate acetyltransferase: pta (KTJ90_05910).
2. Acetyl phosphate <=> Acetate. ATP + Acetate <=> ADP + Acetyl phosphate (R00315, EC 2.7.2.1). Catalysed by acetate kinase: ackA (KTJ90_05915).

CAM (Crassulacean acid metabolism), dark (module M00168, complete in this genome)
1. Phosphoenolpyruvate + CO2 => Oxaloacetate. Orthophosphate + Oxaloacetate <=> H2O + Phosphoenolpyruvate + CO2 (R00345, EC 4.1.1.31). Catalysed by phosphoenolpyruvate carboxylase: ppc (KTJ90_00850).
2. Oxaloacetate <=> (S)-Malate. (S)-Malate + NAD+ <=> Oxaloacetate + NADH + H+ (R00342, EC 1.1.1.37). Catalysed by malate dehydrogenase: mdh (KTJ90_02475).

Further reactions
* Pyruvate <=> Phosphoenolpyruvate. ATP + Pyruvate + H2O <=> AMP + Phosphoenolpyruvate + Orthophosphate (R00199, EC 2.7.9.2). Catalysed by pyruvate, water dikinase: ppsA (KTJ90_10710).
* Phosphoenolpyruvate => Pyruvate. ATP + Pyruvate <=> ADP + Phosphoenolpyruvate (R00200, EC 2.7.1.40). Catalysed by pyruvate kinase: pyk (KTJ90_07995), pykF (KTJ90_10645).
* Acetyl phosphate => Acetate. Acetyl phosphate + H2O <=> Acetate + Orthophosphate (R00317, EC 3.6.1.7). Catalysed by acylphosphatase: yccX (KTJ90_12520).
* Acetyl-CoA + Formate <=> Pyruvate. Acetyl-CoA + Formate <=> CoA + Pyruvate (R00212, EC 2.3.1.54). Catalysed by formate C-acetyltransferase: pflB (KTJ90_12810).
* Acetate <=> Acetyl adenylate. ATP + Acetate <=> Diphosphate + Acetyl adenylate (R00316, EC 6.2.1.1). Catalysed by acetyl-CoA synthetase: acs (KTJ90_17565).
* Acetyl adenylate <=> Acetyl-CoA. Acetyl adenylate + CoA <=> AMP + Acetyl-CoA (R00236, EC 6.2.1.1). Catalysed by acetyl-CoA synthetase: acs.
* Acetyl-CoA => (S)-Malate. (S)-Malate + CoA <=> Acetyl-CoA + H2O + Glyoxylate (R00472, EC 2.3.3.9). Catalysed by malate synthase: aceB (KTJ90_17860).
* (S)-Malate <=> Pyruvate. (S)-Malate + NAD+ <=> Pyruvate + CO2 + NADH + H+ (R00214, EC 1.1.1.38). Catalysed by malate dehydrogenase (oxaloacetate-decarboxylating): KTJ90_06345.
* Acetyl-CoA => Malonyl-CoA. ATP + Acetyl-CoA + HCO3- <=> ADP + Orthophosphate + Malonyl-CoA (R00742, EC 6.4.1.2). Catalysed by acetyl-CoA carboxylase, biotin carboxylase subunit: accC (KTJ90_02360); acetyl-CoA carboxylase carboxyl transferase subunit alpha: accA (KTJ90_15360); acetyl-CoA carboxylase carboxyl transferase subunit beta: accD (KTJ90_05840); acetyl-CoA carboxylase biotin carboxyl carrier protein: accB (KTJ90_02365).
* Acetyl-CoA => alpha-Isopropylmalate. alpha-Isopropylmalate + CoA <=> Acetyl-CoA + 3-Methyl-2-oxobutanoic acid + H2O (R01213, EC 2.3.3.13). Catalysed by 2-isopropylmalate synthase: leuA (KTJ90_10040), leuA (KTJ90_15910).
* Pyruvate <=> (R)-Lactate. (R)-Lactate + Quinone <=> Pyruvate + Hydroquinone (R11591, EC 1.1.5.12). Catalysed by D-lactate dehydrogenase (quinone): dld (KTJ90_13305).
* (R)-Lactate <=> Pyruvate. (R)-Lactate + NAD+ <=> Pyruvate + NADH + H+ (R00704, EC 1.1.1.28). Catalysed by D-lactate dehydrogenase (quinone): dld.
* Oxaloacetate <=> Phosphoenolpyruvate. ATP + Oxaloacetate <=> ADP + Phosphoenolpyruvate + CO2 (R00341, EC 4.1.1.49). Catalysed by phosphoenolpyruvate carboxykinase (ATP): pckA (KTJ90_01785).
* Phosphoenolpyruvate => Pyruvate. Nucleoside triphosphate + Pyruvate <=> NDP + Phosphoenolpyruvate (R02320, EC 2.7.1.40). Catalysed by pyruvate kinase: pyk, pykF.
* (S)-Malate <=> Fumarate. (S)-Malate <=> Fumarate + H2O (R01082, EC 4.2.1.2). Catalysed by fumarate hydratase, class II: fumC (KTJ90_10140).
* (S)-Malate <=> Oxaloacetate. (S)-Malate + FAD <=> Oxaloacetate + FADH2 (R01257, EC 1.1.5.4). Catalysed by malate dehydrogenase (quinone): mqo (KTJ90_01055), mqo (KTJ90_20655).
* (S)-Lactate => Pyruvate. (S)-Lactate + 2 Ferricytochrome c <=> Pyruvate + 2 Ferrocytochrome c + 2 H+ (R00196, EC 1.1.2.3). Catalysed by L-lactate dehydrogenase (cytochrome): lldD (KTJ90_14940).
* Ethanol <=> Acetaldehyde. Ethanol + NADP+ <=> Acetaldehyde + NADPH + H+ (R00746, EC 1.1.1.2). Catalysed by alcohol/geraniol dehydrogenase (NADP+): KTJ90_18875.
* Acetaldehyde <=> Acetyl-CoA. Acetaldehyde + CoA + NAD+ <=> Acetyl-CoA + NADH + H+ (R00228, EC 1.2.1.10). Catalysed by acetaldehyde dehydrogenase / alcohol dehydrogenase: adhE (KTJ90_08860).
* Acetaldehyde <=> Acetate. Acetaldehyde + NAD+ + H2O <=> Acetate + NADH + H+ (R00710, EC 1.2.1.3). Catalysed by aldehyde dehydrogenase (NAD+): KTJ90_07060.
* Acetaldehyde <=> Acetate. Acetaldehyde + NADP+ + H2O <=> Acetate + NADPH + H+ (R00711, EC 1.2.1.-). Catalysed by aldehyde dehydrogenase: KTJ90_11645.
* Ethanol <=> Acetaldehyde. Ethanol + NAD+ <=> Acetaldehyde + NADH + H+ (R00754, EC 1.1.1.1). Catalysed by S-(hydroxymethyl)glutathione dehydrogenase / alcohol dehydrogenase: KTJ90_06295; acetaldehyde dehydrogenase / alcohol dehydrogenase: adhE; alcohol dehydrogenase, propanol-preferring: adhP (KTJ90_08420).
* (R)-Lactaldehyde <=> Methylglyoxal. (R)-Lactaldehyde + NAD+ <=> Methylglyoxal + NADH + H+ (R02527, EC 1.1.1.79). Catalysed by glyoxylate/hydroxypyruvate reductase: KTJ90_07105.
* Methylglyoxal => Pyruvate. Methylglyoxal + NAD+ + H2O <=> Pyruvate + NADH + H+ (R00203, EC 1.2.1.22). Catalysed by lactaldehyde dehydrogenase / glycolaldehyde dehydrogenase: aldA (KTJ90_09470).
* (S)-Lactaldehyde => (S)-Lactate. (S)-Lactaldehyde + NAD+ + H2O <=> (S)-Lactate + NADH + H+ (R01446, EC 1.2.1.22). Catalysed by lactaldehyde dehydrogenase / glycolaldehyde dehydrogenase: aldA.
* (R)-S-Lactoylglutathione <=> Methylglyoxal. (R)-S-Lactoylglutathione <=> Glutathione + Methylglyoxal (R02530, EC 4.4.1.5). Catalysed by lactoylglutathione lyase: gloA (KTJ90_10575).

Other genes on the map
* ghrB (KTJ90_00085): glyoxylate/hydroxypyruvate/2-ketogluconate reductase [K00090; EC 1.1.1.79, 1.1.1.81, 1.1.1.215]

Modules complete in this genome
* Phosphate acetyltransferase-acetate kinase pathway, acetyl-CoA => acetate (M00579)
* CAM (Crassulacean acid metabolism), dark (M00168)
* Pyruvate oxidation, pyruvate => acetyl-CoA (M00307)
